Pathway: Graft-versus-host disease - Mesocricetus auratus (golden hamster)
KEGG pathway maua05332
Organism: Mesocricetus auratus (golden hamster) (Eukaryotes > Animals > Mammals > Rodents)
The steps and any description are KEGG's general ones. This genome's genes are matched to them by orthology.
Class: Human Diseases > Immune disease

Interactions and regulation (reference wiring, genes placed by orthology)
* Faslg activates Fas.
* Cd80/Cd86 activates Cd28.
* 101822540 [MHC1] group (101822540 [MHC1], 101822814 [MHC1], 101823249 [MHC1], 101826335 [MHC1], 101827117 [MHC1], 101827385 [MHC1], 101827397 [MHC1], 101829498 [MHC1], 101829769 [MHC1], 101830304 [MHC1], 101830573 [MHC1], 101831377 [MHC1], 101831640 [MHC1], 101831914 [MHC1], 101832429 [MHC1], 101832695 [MHC1], 101835748 [MHC1], 101836270 [MHC1], 101837025 [MHC1], 106020750 [MHC1], 106022645 [MHC1], 106022689 [MHC1], 106023121 [MHC1], 110343676 [MHC1], 121132772 [MHC1], 121134233 [MHC1], 121134329 [MHC1], 121134364 [MHC1], 121134365 [MHC1], 121134366 [MHC1], 121134367 [MHC1], 121134368 [MHC1], 121134370 [MHC1], 121134375 [MHC1], 121138056 [MHC1], 121138057 [MHC1], 121138192 [MHC1], 121138339 [MHC1], 121138458 [MHC1], 121138587 [MHC1]) has lost its interaction with 101842560 [KIR3DL] group (101842560 [KIR3DL], 121135316 [KIR3DL], 121135317 [KIR3DL], 101828154 [KLRD1]).

Genes
* 101844297: granzyme B [K01353; EC 3.4.21.79]
* 101844567: granzyme C-like [K01353; EC 3.4.21.79]
* Tnf (101843732): tumor necrosis factor [K03156]
* Il1a (101838741): interleukin-1 alpha [K04383]
* Faslg (101843397): tumor necrosis factor ligand superfamily member 6 isoform X1 [K04389]
* Fas (101823945): tumor necrosis factor receptor superfamily member 6 isoform X1 [K04390]
* Il1b (101839008): interleukin-1 beta [K04519]
* Ifng (101825431): interferon gamma precursor [K04687]
* Il6 (101839443): interleukin-6 [K05405]
* Cd80 (101841978): T-lymphocyte activation antigen CD80 precursor [K05412]
* Cd86 (101837327): T-lymphocyte activation antigen CD86 precursor [K05413]
* Il2 (101835410): interleukin-2 precursor [K05429]
* Cd28 (101842150): T-cell-specific surface glycoprotein CD28 [K06470]
* 101828154: natural killer cells antigen CD94 [K06516]
* 101822540: HLA class I histocompatibility antigen, A alpha chain-like [K06751]
* 101822814: saoe class I histocompatibility antigen, C alpha chain isoform X1 [K06751]
* 101823249: H-2 class I histocompatibility antigen, Q10 alpha chain isoform X1 [K06751]
* 101826335: saoe class I histocompatibility antigen, A alpha chain [K06751]
* 101827117: saoe class I histocompatibility antigen, C alpha chain-like [K06751]
* 101827385: class I histocompatibility antigen, Gogo-A*0501 alpha chain-like [K06751]
* 101827397: patr class I histocompatibility antigen, A-126 alpha chain-like [K06751]
* 101829498: HLA class I histocompatibility antigen, alpha chain F [K06751]
* 101829769: saoe class I histocompatibility antigen, C alpha chain [K06751]
* 101830304: H-2 class I histocompatibility antigen, alpha chain-like [K06751]
* 101830573: H-2 class I histocompatibility antigen, Q10 alpha chain-like isoform X1 [K06751]
* 101831377: H-2 class I histocompatibility antigen, Q10 alpha chain isoform X1 [K06751]
* 101831640: patr class I histocompatibility antigen, A-2 alpha chain-like isoform X3 [K06751]
* 101831914: H-2 class I histocompatibility antigen, alpha chain-like isoform X1 [K06751]
* 101832429: LOW QUALITY PROTEIN: H-2 class I histocompatibility antigen, Q9 alpha chain [K06751]
* 101832695: H-2 class I histocompatibility antigen, D-37 alpha chain isoform X1 [K06751]
* 101835748: H-2 class I histocompatibility antigen, D-K alpha chain-like isoform X1 [K06751]
* 101836270: H-2 class I histocompatibility antigen, Q10 alpha chain-like [K06751]
* 101837025: H-2 class I histocompatibility antigen, Q10 alpha chain-like isoform X1 [K06751]
* 106020750: patr class I histocompatibility antigen, CH28 alpha chain-like [K06751]
* 106022645: H-2 class I histocompatibility antigen, D-P alpha chain-like [K06751]
* 106022689: H-2 class I histocompatibility antigen, Q10 alpha chain isoform X1 [K06751]
* 106023121: H-2 class I histocompatibility antigen, Q10 alpha chain-like isoform X1 [K06751]
* 110343676: H-2 class I histocompatibility antigen, L-D alpha chain-like [K06751]
* 121132772: H-2 class I histocompatibility antigen, Q10 alpha chain-like isoform X1 [K06751]
* 121134233: class I histocompatibility antigen, Gogo-OKO alpha chain-like [K06751]
* 121134329: H-2 class I histocompatibility antigen, Q10 alpha chain-like isoform X1 [K06751]
* 121134364: patr class I histocompatibility antigen, A-2 alpha chain-like [K06751]
* 121134365: class I histocompatibility antigen, Gogo-B*0101 alpha chain-like [K06751]
* 121134366: class I histocompatibility antigen, B alpha chain-like [K06751]
* 121134367: patr class I histocompatibility antigen, A-126 alpha chain-like [K06751]
* 121134368: class I histocompatibility antigen, Gogo-A*0101 alpha chain-like [K06751]
* 121134370: class I histocompatibility antigen, Gogo-A*0501 alpha chain-like [K06751]
* 121134375: H-2 class I histocompatibility antigen, D-D alpha chain-like [K06751]
* 121138056: patr class I histocompatibility antigen, A-126 alpha chain-like [K06751]
* 121138057: class I histocompatibility antigen, Gogo-A*0101 alpha chain-like [K06751]
* 121138192: patr class I histocompatibility antigen, A-126 alpha chain-like [K06751]
* 121138339: RT1 class I histocompatibility antigen, AA alpha chain-like [K06751]
* 121138458: H-2 class I histocompatibility antigen, alpha chain-like [K06751]
* 121138587: H-2 class I histocompatibility antigen, alpha chain-like [K06751]
* 101822444: RLA class II histocompatibility antigen, DP alpha-1 chain [K06752]
* 101822719: HLA class II histocompatibility antigen, DP beta 1 chain isoform X1 [K06752]
* 101828355: H-2 class II histocompatibility antigen, E-U alpha chain [K06752]
* 101829780: H-2 class II histocompatibility antigen, I-E beta chain-like [K06752]
* 101833734: H-2 class II histocompatibility antigen, I-E beta chain-like [K06752]
* 101834602: H-2 class II histocompatibility antigen, A-U alpha chain [K06752]
* 101834868: rano class II histocompatibility antigen, A beta chain [K06752]
* 101837127: HLA class II histocompatibility antigen, DO alpha chain isoform X1 [K06752]
* 101843733: H-2 class II histocompatibility antigen, E-D beta chain-like [K06752]
* 101844256: HLA class II histocompatibility antigen, DO beta chain [K06752]
* 101844521: class II histocompatibility antigen, M beta 1 chain [K06752]
* 101844787: class II histocompatibility antigen, M alpha chain [K06752]
* 110339725: H-2 class II histocompatibility antigen, E-D beta chain-like [K06752]
* 110339871: H-2 class II histocompatibility antigen, E-S beta chain-like [K06752]
* Prf1 (101843212): perforin 1 [K07818]
* 101842560: killer cell immunoglobulin-like receptor 3DL1 [K07980]
* 121135316: killer cell immunoglobulin-like receptor 3DL1 [K07980]
* 121135317: killer cell immunoglobulin-like receptor 3DL1 [K07980]
